Biotin metabolism in unclassified Bacteroides (metagenomic species pangenome msp_1982)
Subsystem of Gut microbiome atlas model msp_1982, a genome-scale metabolic model of unclassified Bacteroides (metagenomic species pangenome msp_1982). It holds 5 reactions.
The model file names no subsystems; reactions are grouped by the subsystem or pathway that their identifiers have in BiGG, VMH, KEGG or MetaCyc, so a group may be only a fragment of its pathway.

- PPi + Biotinyl-5-AMP → ATP + H+ + BIOT in the cytosol. Biotin:CoA ligase (AMP-forming) (EC 6.2.1.11, 6.3.4.9, 6.3.4.10, 6.3.4.11, 6.3.4.15), no gene assigned.
- ATP + CO2 + 7-8-Diaminononanoate → ADP + Phosphate + 3 H+ + Dethiobiotin in the cytosol. 7,8-Diaminononanoate:carbon-dioxide cyclo-ligase (EC 6.3.3.3), no gene assigned.
- L-Alanine + H+ + Pimeloyl-CoA → CoA + CO2 + 8-Amino-7-oxononanoate in the cytosol. 6-Carboxyhexanoyl-CoA:L-alanine C-carboxyhexanoyltransferase (EC 2.3.1.47), no gene assigned.
- 7-8-Diaminononanoate + S-Adenosyl-4-methylthio-2-oxobutanoate → S-Adenosyl-L-methionine + 8-Amino-7-oxononanoate in the cytosol. S-Adenosyl-L-methionine:8-amino-7-oxononanoate aminotransferase (EC 2.6.1.62), no gene assigned.
- Biotinyl-5-AMP + Apo-[carboxylase] → AMP + Holo-[carboxylase] in the cytosol. Biotinyl-5'-AMP:apo-[carboxylase] ligase (AMP-forming) (EC 6.3.4.9, 6.3.4.10, 6.3.4.11, 6.3.4.15), no gene assigned.